MapMan bin: Lipid metabolism > lipid transport > phospholipid transverse translocation > ALA-ALIS flippase complex
Species: Cyanidioschyzon merolae
Database: MapMan bin assignment (Mercator4 X4, Ensembl Plants 39)
Identifier: 5.8.5.1
Parent bin: Lipid metabolism > lipid transport > phospholipid transverse translocation
Child terms with annotated genes: Lipid metabolism > lipid transport > phospholipid transverse translocation > ALA-ALIS flippase complex > ALA active component (2); Lipid metabolism > lipid transport > phospholipid transverse translocation > ALA-ALIS flippase complex > ALIS regulatory component (1)

Lipid metabolism > lipid transport > phospholipid transverse translocation > ALA-ALIS flippase complex > ALA active component (2):
- CYME_CMS375C (phospholipid-transporting ATPase IIA)
- CYME_CMR306C (phospholipid-transporting ATPase IA)

Lipid metabolism > lipid transport > phospholipid transverse translocation > ALA-ALIS flippase complex > ALIS regulatory component (1):
- CYME_CMT246C (hypothetical protein)
